Pathway: Butanoate metabolism - Sediminicola sp. YIK13
KEGG pathway syi00650
Organism: Sediminicola sp. YIK13 (Prokaryotes > Bacteria > Bacteroidota > Sediminicola)
Projected from a reference pathway through KEGG orthologs, so not all of it need apply to this organism.
Class: Metabolism > Carbohydrate metabolism

Reactions
- Acetyl-CoA <=> Acetoacetyl-CoA. 2 Acetyl-CoA <=> CoA + Acetoacetyl-CoA (R00238, EC 2.3.1.9). Catalysed by acetyl-CoA C-acetyltransferase: SB49_02145.
- (S)-3-Hydroxy-3-methylglutaryl-CoA => Acetoacetate + Acetyl-CoA. (S)-3-Hydroxy-3-methylglutaryl-CoA <=> Acetyl-CoA + Acetoacetate (R01360, EC 4.1.3.4). Catalysed by hydroxymethylglutaryl-CoA lyase: SB49_07185.
- 4-Aminobutanoate <=> Succinate semialdehyde. 4-Aminobutanoate + 2-Oxoglutarate <=> Succinate semialdehyde + L-Glutamate (R01648, EC 2.6.1.19). Catalysed by 4-aminobutyrate aminotransferase / (S)-3-amino-2-methylpropionate transaminase / 5-aminovalerate transaminase: SB49_14360.
- Succinate semialdehyde => Succinate. Succinate semialdehyde + NAD+ + H2O <=> Succinate + NADH + H+ (R00713, EC 1.2.1.16, 1.2.1.24). Catalysed by succinate-semialdehyde dehydrogenase: SB49_09070.
- Succinate semialdehyde => Succinate. Succinate semialdehyde + NADP+ + H2O <=> Succinate + NADPH + H+ (R00714, EC 1.2.1.16). Catalysed by succinate-semialdehyde dehydrogenase: SB49_09070.
- Acetoacetate <=> Acetoacetyl-CoA. Succinyl-CoA + Acetoacetate <=> Succinate + Acetoacetyl-CoA (R00410, EC 2.8.3.5). Catalysed by 3-oxoacid CoA-transferase subunit A: SB49_11665; 3-oxoacid CoA-transferase subunit B: SB49_11660.
- Succinate <=> Fumarate. Quinone + Succinate <=> Hydroquinone + Fumarate (R02164, EC 1.3.5.1). Catalysed by succinate dehydrogenase flavoprotein subunit: sdhA (SB49_11630); succinate dehydrogenase iron-sulfur subunit: SB49_11635; succinate dehydrogenase cytochrome b subunit: SB49_11625.
- Pyruvate => (S)-2-Acetolactate. (S)-2-Acetolactate + CO2 <=> 2 Pyruvate (R00226, EC 2.2.1.6). Catalysed by acetolactate synthase I/II/III large subunit: SB49_03450; acetolactate synthase I/III small subunit: SB49_03455.
- Crotonoyl-CoA <=> (S)-3-Hydroxybutanoyl-CoA. (S)-3-Hydroxybutanoyl-CoA <=> Crotonoyl-CoA + H2O (R03026, EC 4.2.1.150). Catalysed by short-chain-enoyl-CoA hydratase: SB49_11375.
- (S)-3-Hydroxybutanoyl-CoA <=> Acetoacetyl-CoA. (S)-3-Hydroxybutanoyl-CoA + NAD+ <=> Acetoacetyl-CoA + NADH + H+ (R01975, EC 1.1.1.35). Catalysed by 3-hydroxyacyl-CoA dehydrogenase: SB49_05935.
- (S)-3-Hydroxybutanoyl-CoA <=> Acetoacetyl-CoA. (S)-3-Hydroxybutanoyl-CoA + NADP+ <=> Acetoacetyl-CoA + NADPH + H+ (R01976, EC 1.1.1.157). Catalysed by 3-hydroxybutyryl-CoA dehydrogenase: SB49_05285.
